Selenocysteinyl-tRNA(Sec) biosynthesis in Streptomyces antnestii

Class: Aminoacyl-tRNA biosynthesis. Proteins placed by automatic annotation (unreviewed entries).

Sub-pathway: L-seryl-tRNA(Sec) from L-serine and tRNA(Sec)
Step 1 of 1: serine--tRNA ligase (EC 6.1.1.11). Genes: serS (EOT10_08550, A0A437PY67)
  tRNA(Ser) + L-serine + ATP = L-seryl-tRNA(Ser) + AMP + diphosphate + H(+) [RHEA:12292]
  tRNA(Sec) + L-serine + ATP = L-seryl-tRNA(Sec) + AMP + diphosphate + H(+) [RHEA:42580]
